Lipid metabolism > lipid trafficking > fatty acid transporter (ABCA)
Physcomitrium patens, MapMan bin assignment (PLAZA 5.0)

Identifier: 5.8.5
Parent bin: Lipid metabolism > lipid trafficking

Genes assigned to this bin (1):
- LOC112291235 (ABC transporter A family member 2)
